Various types of N-glycan biosynthesis - Metarhizium acridum
KEGG pathway maw00513
Organism: Metarhizium acridum (Eukaryotes > Fungi > Ascomycetes > Sordariomycetes)
Projected from a reference pathway through KEGG orthologs, so not all of it need apply to this organism.
Class: Metabolism > Glycan biosynthesis and metabolism

N-glycan biosynthesis, high-mannose type (module M00074, partly present):
1. (Glc)2 (GlcNAc)2 (Man)9 (Asn)1 => (Glc)1 (GlcNAc)2 (Man)9 (Asn)1. H2O + G00171 <=> D-Glucose + G00010 (R05980, EC 3.2.1.207). Catalysed by mannosyl-oligosaccharide alpha-1,3-glucosidase: ROT2_2 (19252176).
2. (Glc)1 (GlcNAc)2 (Man)9 (Asn)1 => (GlcNAc)2 (Man)9 (Asn)1. H2O + G00010 <=> D-Glucose + G00011 (R05981, EC 3.2.1.207). Catalysed by mannosyl-oligosaccharide alpha-1,3-glucosidase: ROT2_2.
3. (GlcNAc)2 (Man)9 (Asn)1 => (GlcNAc)2 (Man)8 (Asn)1. H2O + G00011 <=> D-Mannose + G10694 (R06722, EC 3.2.1.209). Catalysed by endoplasmic reticulum Man9GlcNAc2 1,2-alpha-mannosidase: MNS1_1 (19247384).
4. (GlcNAc)2 (Man)8 (Asn)1 => (GlcNAc)2 (Man)5 (Asn)1. G10694 + 3 H2O <=> G00012 + 3 D-Mannose (R12479, EC 3.2.1.113). Catalysed by mannosyl-oligosaccharide alpha-1,2-mannosidase: J3458_004334 (19246053), J3458_008789 (19246815), J3458_000373 (19247720), J3458_018818 (19248950), J3458_004404 (19251663), mns1B_1 (19253703), J3458_004491 (90962297).
5. (GlcNAc)2 (Man)5 (Asn)1 => (GlcNAc)2 (Man)9 (Asn)1. GDP-D-mannose + G10694 <=> GDP + G01813 (R08599, EC 2.4.1.232). Catalysed by alpha 1,6-mannosyltransferase: och1_2 (19252792).

Further reactions:
(Glc)3 (GlcNAc)2 (Man)9 (PP-Dol)1 + Protein asparagine => Dolichyl diphosphate + (Glc)3 (GlcNAc)2 (Man)9 (Asn)1. Protein asparagine + G00008 <=> Dolichyl diphosphate + G00009 (R05976, EC 2.4.99.18). Catalysed by dolichyl-diphosphooligosaccharide---protein glycosyltransferase subunit 4: J3458_005185 (90962469); dolichyl-diphosphooligosaccharide---protein glycosyltransferase: STT3 (19247486); dolichyl-diphosphooligosaccharide---protein glycosyltransferase subunit 1 (ribophorin I): OST1_1 (19247285), OST1_3 (90962752); dolichyl-diphosphooligosaccharide---protein glycosyltransferase subunit 2 (ribophorin II): J3458_015518 (19253098); dolichyl-diphosphooligosaccharide---protein glycosyltransferase subunit DAD1/OST2: DAD1_1 (19250479); dolichyl-diphosphooligosaccharide---protein glycosyltransferase subunit 3/6: OST3_2 (19245106); dolichyl-diphosphooligosaccharide---protein glycosyltransferase subunit DDOST/WBP1: WBP1_4 (19248693).
UDP-N-acetyl-D-glucosamine + N-Acetyl-D-glucosaminyldiphosphodolichol <=> UDP + N,N'-Chitobiosyldiphosphodolichol (R05970, EC 2.4.1.141). Catalysed by beta-1,4-N-acetylglucosaminyltransferase: ALG13_1 (19248173); beta-1,4-N-acetylglucosaminyltransferase: ALG14_1 (19250113).
GDP-D-mannose + N,N'-Chitobiosyldiphosphodolichol <=> GDP + G00003 (R05972, EC 2.4.1.142). Catalysed by beta-1,4-mannosyltransferase: ALG1_1 (19250680).
GDP-D-mannose + G00003 <=> GDP + G00004 (R05973, EC 2.4.1.132). Catalysed by alpha-1,3/alpha-1,6-mannosyltransferase: ALG2_1 (19250104).
G00005 + GDP-D-mannose <=> G10526 + GDP (R06127, EC 2.4.1.131). Catalysed by alpha-1,2-mannosyltransferase: ALG11 (19247862).
G10526 + GDP-D-mannose <=> G00006 + GDP (R06128, EC 2.4.1.131). Catalysed by alpha-1,2-mannosyltransferase: ALG11.
GDP-D-mannose + G00004 <=> GDP + G00005 (R06238, EC 2.4.1.257). Catalysed by alpha-1,3/alpha-1,6-mannosyltransferase: ALG2_1.
Dolichyl phosphate D-mannose + G00006 <=> Dolichyl phosphate + G10595 (R06258, EC 2.4.1.258). Catalysed by alpha-1,3-mannosyltransferase: ALG3_1 (19245749).
Dolichyl phosphate D-mannose + G10596 <=> Dolichyl phosphate + G10597 (R06260, EC 2.4.1.260). Catalysed by alpha-1,6-mannosyltransferase: ECM39_1 (19244883).
Dolichyl phosphate D-mannose + G10597 <=> Dolichyl phosphate + G00007 (R06261, EC 2.4.1.261). Catalysed by alpha-1,2-mannosyltransferase: J3458_001731 (19245561).

Interactions and regulation (reference wiring, genes placed by orthology):
MNS1_1 is linked to J3458_004334 group (J3458_004334, J3458_008789, J3458_000373, J3458_018818, J3458_004404, mns1B_1, J3458_004491) (relation type not given).

Other genes on the map:
MNN9 (19245306): mannan polymerase complexes MNN9 subunit [K05529; EC 2.4.1.232]
MNN10_1 (19253561): mannan polymerase II complex MNN10 subunit [K05531; EC 2.4.1.-]
MNN11_1 (19246107): mannan polymerase II complex MNN11 subunit [K05532; EC 2.4.1.-]
ANP1_1 (19253603): mannan polymerase II complex ANP1 subunit [K05533; EC 2.4.1.-]
HEX1_1 (19250593): hexosaminidase [K12373; EC 3.2.1.52]

Modules complete in this genome:
N-glycosylation by oligosaccharyltransferase (M00072)
